Chemical carcinogenesis - reactive oxygen species - Odocoileus virginianus (white-tailed deer)
KEGG pathway ovr05208
Organism: Odocoileus virginianus (white-tailed deer) (Eukaryotes > Animals > Mammals > Artiodactyla)
Projected from a reference pathway through KEGG orthologs, so not all of it need apply to this organism.
Class: Human Diseases > Cancer: overview

[Interactions and regulation (reference wiring, genes placed by orthology)]
- Methanearsonous acid inhibits SDHA group (SDHA, SDHB, SDHC, SDHD) and COX3 group (COX3, COX1, COX4I1, COX4I2, COX5A, COX5B, COX6A2, COX6A1, COX6B1, COX6B2, COX6C, COX7A2L, COX7A1, COX7A2, COX7B, COX7B2, COX7C, COX8C, COX8A, 110126509 [COX6B], 139032142 [COX6B], 110135908 [COX7B], 110126449 [COX8]).
- Dimethylarsinous acid inhibits SDHA group.
- Cadmium inhibits UQCRFS1 group (UQCRFS1, CYTB, CYC1, UQCRC1, UQCRC2, UQCRH, UQCRB, UQCRQ, UQCR10, UQCR11, 139035570 [QCR6]).
- Cadmium indirectly represses expression of SOD1.
- DDT indirectly inhibits SOD1.
- Lead inhibits SOD1 and CAT.
- Benzo[a]pyrene activates AHR.
- AHR induces expression of CYP1A1 and CYP1B1.
- 2,3,7,8-Tetrachlorodibenzodioxin activates AHR.
- 2,2',4,4'-Tetrabromodiphenyl ether indirectly induces expression of the complex of NOX4 + CYBA.
- The complex of NOX4 + CYBA activates Superoxide.
- 4-(N-Nitrosomethylamino)-1-(3-pyridyl)-1-butanone indirectly induces expression of the complex of CYBA + NCF1 + NCF2 + NOX1.
- The complex of CYBA + NCF1 + NCF2 + NOX1 activates Superoxide.
- EGF activates EGFR.
- EGFR activates GRB2 and PIK3R3 group (PIK3R3, PIK3R2, PIK3R1, PIK3CA, PIK3CD).
- GRB2 activates SOS2/SOS1.
- SOS2/SOS1 activates HRAS/KRAS/NRAS.
- HRAS/KRAS/NRAS activates BRAF/RAF1/ARAF and MAPK14 group (MAPK14, MAPK13, MAPK11, MAPK12).
- BRAF/RAF1/ARAF activates MAP2K1/MAP2K2 by phosphorylation.
- MAP2K1/MAP2K2 activates MAPK3/MAPK1/110134021 [ERK] by phosphorylation.
- MAPK3/MAPK1/110134021 [ERK] activates JUN/FOS.
- MAPK14 group activates JUN/FOS.
- PIK3R3 group activates RAC1.
- PIK3R3 group activates Phosphatidylinositol-3,4,5-trisphosphate.
- RAC1 activates the complex of CYBA + NCF1 + NCF2 + NOX1.
- Phosphatidylinositol-3,4,5-trisphosphate inhibits PTEN by dephosphorylation.
- Phosphatidylinositol-3,4,5-trisphosphate activates AKT1/AKT3/AKT2 and PDPK1.
- AKT1/AKT3/AKT2 inhibits FOXO3 and BAD by phosphorylation.
- PDPK1 activates AKT1/AKT3/AKT2 by phosphorylation.
- HGF activates MET.
- MET activates PIK3R3 group and GRB2.
- Benzo[a]pyrene indirectly induces expression of the complex of CYBA + NCF1 + NCF2 + NOX1.
- Reactive oxygen species inhibits PTEN, PTPN1, PTPRJ/PTPN11/110124975 [PTPN11] and KEAP1.
- Reactive oxygen species activates MAP3K5, CHUK/IKBKB/IKBKG, PLD1/PLD2, MAP3K14 and HIF1A.
- MAP3K5 activates MAP2K4/MAP2K7 and MAPK14 group.
- MAP2K4/MAP2K7 activates MAPK9/MAPK10/MAPK8 by phosphorylation.
- MAPK9/MAPK10/MAPK8 activates JUN/FOS.
- PTPN1 inhibits MET by dephosphorylation.
- PTPRJ/PTPN11/110124975 [PTPN11] inhibits SRC and PTK2.
- SRC activates ABL1/ABL2.
- SRC activates PRKCD by phosphorylation.
- PRKCD activates PRKD3/PRKD2/PRKD1 by phosphorylation.
- PRKD3/PRKD2/PRKD1 activates CHUK/IKBKB/IKBKG.
- CHUK/IKBKB/IKBKG phosphorylates NFKBIA.
- ABL1/ABL2 activates PRKD3/PRKD2/PRKD1 by phosphorylation.
- MAP3K14 activates RELA/NFKB1.
- PLD1/PLD2 activates PRKD3/PRKD2/PRKD1.
- KEAP1 inhibits NFE2L2.
- NFE2L2 induces expression of NQO1, HMOX1 and AKR1A1.
- The complex of HIF1A + ARNT induces expression of VEGFA.

[Genes]
- AKR1A1 (110139502): alcohol dehydrogenase (NADP+) [K00002; EC 1.1.1.2]
- 139029643: carbonyl reductase [NADPH] 1-like [K00079; EC 1.1.1.184, 1.1.1.189, 1.1.1.197]
- SDHA (110139122): succinate dehydrogenase (ubiquinone) flavoprotein subunit [K00234; EC 1.3.5.1]
- SDHB (110127640): succinate dehydrogenase (ubiquinone) iron-sulfur subunit [K00235; EC 1.3.5.1]
- SDHC (110146305): succinate dehydrogenase (ubiquinone) cytochrome b560 subunit [K00236]
- SDHD (110130338): succinate dehydrogenase (ubiquinone) membrane anchor subunit [K00237]
- NQO1 (110122672): NAD(P)H dehydrogenase (quinone) [K00355; EC 1.6.5.2]
- UQCRFS1 (110143366): ubiquinol-cytochrome c reductase iron-sulfur subunit [K00411; EC 7.1.1.8]
- CYTB (10322924): ubiquinol-cytochrome c reductase cytochrome b subunit [K00412]
- CYC1 (110131347): ubiquinol-cytochrome c reductase cytochrome c1 subunit [K00413]
- UQCRC1 (110152377): ubiquinol-cytochrome c reductase core subunit 1 [K00414]
- UQCRC2 (110140748): ubiquinol-cytochrome c reductase core subunit 2 [K00415]
- UQCRH (110127081): ubiquinol-cytochrome c reductase subunit 6 [K00416]
- 139035570: ubiquinol-cytochrome c reductase subunit 6 [K00416]
- UQCRB (110122194): cytochrome b-c1 complex subunit 7 [K00417]
- UQCRQ (110139607): ubiquinol-cytochrome c reductase subunit 8 [K00418]
- UQCR10 (110146337): ubiquinol-cytochrome c reductase subunit 9 [K00419]
- UQCR11 (110122556): ubiquinol-cytochrome c reductase subunit 10 [K00420]
- HMOX1 (110131361): heme oxygenase 1 [K00510; EC 1.14.14.18]
- PIK3CA (110128409): phosphatidylinositol-4,5-bisphosphate 3-kinase catalytic subunit alpha/beta/delta [K00922; EC 2.7.1.153]
- PIK3CD (110133401): phosphatidylinositol-4,5-bisphosphate 3-kinase catalytic subunit alpha/beta/delta [K00922; EC 2.7.1.153]
- PTEN (110128835): phosphatidylinositol-3,4,5-trisphosphate 3-phosphatase and dual-specificity protein phosphatase PTEN [K01110; EC 3.1.3.16, 3.1.3.48, 3.1.3.67]
- PLD1 (110127741): phospholipase D1/2 [K01115; EC 3.1.4.4]
- PLD2 (110150163): phospholipase D1/2 [K01115; EC 3.1.4.4]
- EPHX1 (110128647): microsomal epoxide hydrolase [K01253; EC 3.3.2.9]
- ATP8 (10322916): F-type H+-transporting ATPase subunit 8 [K02125]
- ATP6 (10322917): F-type H+-transporting ATPase subunit a [K02126]
- ATP5PB (110134277): F-type H+-transporting ATPase subunit b [K02127]
- ATP5MC1 (110125456): F-type H+-transporting ATPase subunit c [K02128]
- ATP5MC2 (110138242): F-type H+-transporting ATPase subunit c [K02128]
- 110138497: F-type H+-transporting ATPase subunit c [K02128]
- ATP5MC3 (110151686): F-type H+-transporting ATPase subunit c [K02128]
- ATP5PF (110136440): F-type H+-transporting ATPase subunit 6 [K02131]
- ATP5F1A (110123210): F-type H+-transporting ATPase subunit alpha [K02132]
- ATP5F1B (110131458): F-type H+-transporting ATPase subunit beta [K02133; EC 7.1.2.2]
- ATP5F1D (110135336): F-type H+-transporting ATPase subunit delta [K02134]
- ATP5F1E (110145030): ATP synthase subunit epsilon, mitochondrial [K02135]
- 110150525: ATP synthase subunit epsilon, mitochondrial [K02135]
- 139033002: LOW QUALITY PROTEIN: ATP synthase subunit epsilon, mitochondrial-like [K02135]
- ATP5F1C (110129237): F-type H+-transporting ATPase subunit gamma [K02136]
- ATP5PO (110136771): F-type H+-transporting ATPase subunit O [K02137]
- ATP5PD (110132417): F-type H+-transporting ATPase subunit d [K02138]
- BAD (110143615): Bcl-2-antagonist of cell death [K02158]
- COX1 (10322926): cytochrome c oxidase subunit 1 [K02256; EC 7.1.1.9]
- COX3 (10322918): cytochrome c oxidase subunit 3 [K02262]
- COX4I1 (110141095): cytochrome c oxidase subunit 4 [K02263]
- COX4I2 (110152291): cytochrome c oxidase subunit 4 [K02263]
- COX5A (110124880): cytochrome c oxidase subunit 5a [K02264]
- COX5B (110145627): cytochrome c oxidase subunit 5b [K02265]
- COX6A2 (110137406): cytochrome c oxidase subunit 6a [K02266]
- COX6A1 (110142417): cytochrome c oxidase subunit 6a [K02266]
- COX6B1 (110123669): cytochrome c oxidase subunit 6b [K02267]
- 110126509: cytochrome c oxidase subunit 6b [K02267]
- COX6B2 (110134889): cytochrome c oxidase subunit 6b [K02267]
- 139032142: cytochrome c oxidase subunit 6b [K02267]
- COX6C (110151303): cytochrome c oxidase subunit 6c [K02268]
- COX7A2L (110123424): cytochrome c oxidase subunit 7a [K02270]
- COX7A1 (110123645): cytochrome c oxidase subunit 7a [K02270]
- COX7A2 (110142117): cytochrome c oxidase subunit 7a [K02270]
- COX7B (110130144): cytochrome c oxidase subunit 7b [K02271]
- COX7B2 (110135220): cytochrome c oxidase subunit 7b [K02271]
- 110135908: cytochrome c oxidase subunit 7b [K02271]
- COX7C (110147845): cytochrome c oxidase subunit 7c [K02272]
- COX8C (110126372): cytochrome c oxidase subunit 8 [K02273]
- 110126449: cytochrome c oxidase subunit 8 [K02273]
- COX8A (110133613): cytochrome c oxidase subunit 8 [K02273]
- NFKB1 (110142656): nuclear factor NF-kappa-B p105 subunit [K02580]
- PIK3R3 (110127085): phosphoinositide-3-kinase regulatory subunit alpha/beta/delta [K02649]
- PIK3R2 (110131686): phosphoinositide-3-kinase regulatory subunit alpha/beta/delta [K02649]
- PIK3R1 (110151992): phosphoinositide-3-kinase regulatory subunit alpha/beta/delta [K02649]
- HRAS (110149624): GTPase HRas [K02833]
- SOS2 (110141951): son of sevenless [K03099]
- SOS1 (110144117): son of sevenless [K03099]
- CAT (110149683): catalase [K03781; EC 1.11.1.6]
- ND1 (10322925): NADH-ubiquinone oxidoreductase chain 1 [K03878; EC 7.1.1.2]
- ND3 (10322919): NADH-ubiquinone oxidoreductase chain 3 [K03880; EC 7.1.1.2]
- ND4 (10322921): NADH-ubiquinone oxidoreductase chain 4 [K03881; EC 7.1.1.2]
- ND4L (10322920): NADH-ubiquinone oxidoreductase chain 4L [K03882; EC 7.1.1.2]
- ND5 (10322922): NADH-ubiquinone oxidoreductase chain 5 [K03883; EC 7.1.1.2]
- ND6 (10322923): NADH-ubiquinone oxidoreductase chain 6 [K03884; EC 7.1.1.2]
- NDUFS1 (110131579): NADH dehydrogenase (ubiquinone) Fe-S protein 1 [K03934; EC 7.1.1.2]
- NDUFS2 (110146298): NADH dehydrogenase (ubiquinone) Fe-S protein 2 [K03935; EC 7.1.1.2]
- NDUFS3 (110123040): NADH dehydrogenase (ubiquinone) Fe-S protein 3 [K03936; EC 7.1.1.2]
- NDUFS4 (110144187): NADH dehydrogenase (ubiquinone) Fe-S protein 4 [K03937]
- NDUFS5 (110139273): NADH dehydrogenase (ubiquinone) Fe-S protein 5 [K03938]
- NDUFS6 (110133098): NADH dehydrogenase (ubiquinone) Fe-S protein 6 [K03939]
- NDUFS7 (110122366): NADH dehydrogenase (ubiquinone) Fe-S protein 7 [K03940; EC 7.1.1.2]
- NDUFS8 (110129403): NADH dehydrogenase (ubiquinone) Fe-S protein 8 [K03941; EC 7.1.1.2]
- NDUFV1 (110129405): NADH dehydrogenase (ubiquinone) flavoprotein 1 [K03942; EC 7.1.1.2]
- NDUFV2 (110127689): NADH dehydrogenase (ubiquinone) flavoprotein 2 [K03943; EC 7.1.1.2]
- NDUFV3 (110136804): NADH dehydrogenase (ubiquinone) flavoprotein 3 [K03944]
- NDUFA1 (110133865): NADH dehydrogenase (ubiquinone) 1 alpha subcomplex subunit 1 [K03945]
- NDUFA2 (110129329): NADH dehydrogenase (ubiquinone) 1 alpha subcomplex subunit 2 [K03946]
- NDUFA3 (110138491): NADH dehydrogenase (ubiquinone) 1 alpha subcomplex subunit 3 [K03947]
- COXFA4 (110122579): NADH dehydrogenase (ubiquinone) 1 alpha subcomplex subunit 4 [K03948]
- COXFA4L2 (110127948): NADH dehydrogenase (ubiquinone) 1 alpha subcomplex subunit 4 [K03948]
- 139032349: NADH dehydrogenase (ubiquinone) 1 alpha subcomplex subunit 4 [K03948]
- NDUFA5 (110147775): NADH dehydrogenase (ubiquinone) 1 alpha subcomplex subunit 5 [K03949]
- 110149428: NADH dehydrogenase (ubiquinone) 1 alpha subcomplex subunit 5 [K03949]
- NDUFA6 (110126933): NADH dehydrogenase (ubiquinone) 1 alpha subcomplex subunit 6 [K03950]
- NDUFA7 (110140303): NADH dehydrogenase (ubiquinone) 1 alpha subcomplex subunit 7 [K03951]
- NDUFA8 (110146669): NADH dehydrogenase (ubiquinone) 1 alpha subcomplex subunit 8 [K03952]
- NDUFA9 (110122334): NADH dehydrogenase (ubiquinone) 1 alpha subcomplex subunit 9 [K03953]
- NDUFA10 (110141396): NADH dehydrogenase (ubiquinone) 1 alpha subcomplex subunit 10 [K03954]
- NDUFAB1 (110125187): NADH dehydrogenase (ubiquinone) 1 alpha/beta subcomplex 1, acyl-carrier protein [K03955]
- NDUFA11 (110131235): NADH dehydrogenase (ubiquinone) 1 alpha subcomplex subunit 11 [K03956]
- NDUFB1 (110126347): NADH dehydrogenase (ubiquinone) 1 beta subcomplex subunit 1 [K03957]
- NDUFB2 (110140780): NADH dehydrogenase (ubiquinone) 1 beta subcomplex subunit 2 [K03958]
- 110132801: NADH dehydrogenase (ubiquinone) 1 beta subcomplex subunit 3 [K03959]
- NDUFB4 (110149092): NADH dehydrogenase (ubiquinone) 1 beta subcomplex subunit 4 [K03960]
- NDUFB5 (110128418): NADH dehydrogenase (ubiquinone) 1 beta subcomplex subunit 5 [K03961]
- NDUFB6 (110128279): NADH dehydrogenase (ubiquinone) 1 beta subcomplex subunit 6 [K03962]
- 110130779: NADH dehydrogenase (ubiquinone) 1 beta subcomplex subunit 7 [K03963]
- NDUFB7 (110152839): NADH dehydrogenase (ubiquinone) 1 beta subcomplex subunit 7 [K03963]
- NDUFB8 (110122956): NADH dehydrogenase (ubiquinone) 1 beta subcomplex subunit 8 [K03964]
- 139037993: NADH dehydrogenase (ubiquinone) 1 beta subcomplex subunit 8 [K03964]
- NDUFB9 (110141198): NADH dehydrogenase (ubiquinone) 1 beta subcomplex subunit 9 [K03965]
- NDUFB10 (110132900): NADH dehydrogenase (ubiquinone) 1 beta subcomplex subunit 10 [K03966]
- NDUFC1 (110143393): NADH dehydrogenase (ubiquinone) 1 subunit C1 [K03967]
- NDUFC2 (110151726): NADH dehydrogenase (ubiquinone) 1 subunit C2 [K03968]
- EGF (110133756): epidermal growth factor [K04357]
- EGFR (110135620): epidermal growth factor receptor [K04361; EC 2.7.10.1]
- GRB2 (110132416): growth factor receptor-bound protein 2 [K04364]
- BRAF (110140778): B-Raf proto-oncogene serine/threonine-protein kinase [K04365; EC 2.7.11.1]
- RAF1 (110124147): RAF proto-oncogene serine/threonine-protein kinase [K04366; EC 2.7.11.1]
- MAP2K1 (110126920): mitogen-activated protein kinase kinase 1 [K04368; EC 2.7.12.2]
- MAP2K2 (110138343): mitogen-activated protein kinase kinase 2 [K04369; EC 2.7.12.2]
- MAPK3 (110131754): mitogen-activated protein kinase 1/3 [K04371; EC 2.7.11.24]
- 110134021: mitogen-activated protein kinase 1/3 [K04371; EC 2.7.11.24]
- MAPK1 (110147721): mitogen-activated protein kinase 1/3 [K04371; EC 2.7.11.24]
- FOS (110140141): proto-oncogene protein c-fos [K04379]
- RAC1 (110144425): Ras-related C3 botulinum toxin substrate 1 [K04392]
- MAP3K5 (110140316): mitogen-activated protein kinase kinase kinase 5 [K04426; EC 2.7.11.25]
- MAP2K4 (110146312): mitogen-activated protein kinase kinase 4 [K04430; EC 2.7.12.2]
- MAP2K7 (110140432): mitogen-activated protein kinase kinase 7 [K04431; EC 2.7.12.2]
- MAPK9 (110124700): mitogen-activated protein kinase 8/9/10 (c-Jun N-terminal kinase) [K04440; EC 2.7.11.24]
- MAPK10 (110142760): mitogen-activated protein kinase 8/9/10 (c-Jun N-terminal kinase) [K04440; EC 2.7.11.24]
- MAPK8 (110152500): mitogen-activated protein kinase 8/9/10 (c-Jun N-terminal kinase) [K04440; EC 2.7.11.24]
- MAPK14 (110126246): p38 MAP kinase [K04441; EC 2.7.11.24]
- MAPK13 (110126266): p38 MAP kinase [K04441; EC 2.7.11.24]
- MAPK11 (110130173): p38 MAP kinase [K04441; EC 2.7.11.24]
- MAPK12 (110130210): p38 MAP kinase [K04441; EC 2.7.11.24]
- JUN (110145522): transcription factor AP-1 [K04448]
- AKT1 (110139687): RAC serine/threonine-protein kinase [K04456; EC 2.7.11.1]
- AKT3 (110144907): RAC serine/threonine-protein kinase [K04456; EC 2.7.11.1]
- AKT2 (110150104): RAC serine/threonine-protein kinase [K04456; EC 2.7.11.1]
- MAP3K14 (110124793): mitogen-activated protein kinase kinase kinase 14 [K04466; EC 2.7.11.25]
- CHUK (110122947): inhibitor of nuclear factor kappa-B kinase subunit alpha [K04467; EC 2.7.11.10]
- SOD2 (110126626): superoxide dismutase, Fe-Mn family [K04564; EC 1.15.1.1]
- SOD1 (139031062): superoxide dismutase, Cu-Zn family [K04565; EC 1.15.1.1]
- NFKBIA (110122883): NF-kappa-B inhibitor alpha [K04734]
- RELA (110145932): transcription factor p65 [K04735]
- MET (110125439): proto-oncogene tyrosine-protein kinase Met [K05099; EC 2.7.10.1]
- VEGFA (110149972): vascular endothelial growth factor A [K05448]
- HGF (110126741): hepatocyte growth factor [K05460]
- NFE2L2 (110123238): nuclear factor erythroid 2-related factor 2 [K05638]
- PTPN1 (110134273): tyrosine-protein phosphatase non-receptor type 1 [K05696; EC 3.1.3.48]
- PTPRJ (110138508): (RefSeq) receptor-type tyrosine-protein phosphatase eta [K05698; EC 3.1.3.48]
- SRC (110136408): tyrosine-protein kinase Src [K05704; EC 2.7.10.2]
- PTK2 (110141243): focal adhesion kinase 1 [K05725; EC 2.7.10.2]
- VDAC1 (110146935): voltage-dependent anion channel protein 1 [K05862]
- SLC25A6 (110129976): solute carrier family 25 (mitochondrial adenine nucleotide translocator), member 4/5/6/31 [K05863]
- SLC25A5 (110133870): solute carrier family 25 (mitochondrial adenine nucleotide translocator), member 4/5/6/31 [K05863]
- SLC25A4 (110134453): solute carrier family 25 (mitochondrial adenine nucleotide translocator), member 4/5/6/31 [K05863]
- SLC25A31 (110152875): solute carrier family 25 (mitochondrial adenine nucleotide translocator), member 4/5/6/31 [K05863]
- PRKCD (110125326): novel protein kinase C delta type [K06068; EC 2.7.11.13]
- PRKD3 (110135144): protein kinase D [K06070; EC 2.7.11.13]
- PRKD2 (110139901): protein kinase D [K06070; EC 2.7.11.13]
- PRKD1 (110150428): protein kinase D [K06070; EC 2.7.11.13]
- PDPK1 (110139606): 3-phosphoinositide dependent protein kinase-1 [K06276; EC 2.7.11.1]
- ABL1 (110126110): abelson tyrosine-protein kinase 1 [K06619; EC 2.7.10.2]
- IKBKB (110129762): inhibitor of nuclear factor kappa-B kinase subunit beta [K07209; EC 2.7.11.10]
- IKBKG (110137460): inhibitor of nuclear factor kappa-B kinase subunit gamma [K07210]
- 110124975: tyrosine-protein phosphatase non-receptor type 11 [K07293; EC 3.1.3.48]
- PTPN11 (110144284): tyrosine-protein phosphatase non-receptor type 11 [K07293; EC 3.1.3.48]
- CYP1A1 (110124878): cytochrome P450 family 1 subfamily A1 [K07408; EC 1.14.14.1]
- CYP1A2 (110124903): cytochrome P450 family 1 subfamily A2 [K07409; EC 1.14.14.1]
- CYP1B1 (110127528): cytochrome P450 family 1 subfamily B1 [K07410; EC 1.14.14.1]
- CYP2E1 (110128951): cytochrome P450 family 2 subfamily E1 [K07415; EC 1.14.14.-]
- 110144037: cytochrome P450 family 2 subfamily F [K07416; EC 1.14.14.1]
- AS3MT (110139802): arsenite methyltransferase [K07755; EC 2.1.1.137]
- KRAS (110147304): GTPase KRas [K07827]
- NRAS (110126290): GTPase NRas [K07828]
- NOX1 (110124396): NADPH oxidase 1 [K08008]
- CYBA (110149327): cytochrome b-245, alpha polypeptide [K08009]
- NCF2 (110140188): neutrophil cytosolic factor 2 [K08010]
- NCF1 (110138135): neutrophil cytosolic factor 1 [K08011]
- HIF1A (110138946): hypoxia-inducible factor 1 alpha [K08268]
- EPHX2 (110140275): soluble epoxide hydrolase / lipid-phosphate phosphatase [K08726; EC 3.3.2.10, 3.1.3.76]
- ARAF (110148464): A-Raf proto-oncogene serine/threonine-protein kinase [K08845; EC 2.7.11.1]
- ABL2 (110121576): abelson tyrosine-protein kinase 2 [K08887; EC 2.7.10.2]
- AHR (110128373): aryl hydrocarbon receptor [K09093]
- ARNT (110149625): aryl hydrocarbon receptor nuclear translocator [K09097]
- FOXO3 (110126755): forkhead box protein O3 [K09408]
- PPIF (110127751): peptidyl-prolyl isomerase F (cyclophilin D) [K09565; EC 5.2.1.8]
- KEAP1 (110142927): kelch-like protein 19 [K10456]
- NDUFB11 (110139060): NADH dehydrogenase (ubiquinone) 1 beta subcomplex subunit 11 [K11351]
- NDUFA12 (110127604): NADH dehydrogenase (ubiquinone) 1 alpha subcomplex subunit 12 [K11352]
- NDUFA13 (110131693): NADH dehydrogenase (ubiquinone) 1 alpha subcomplex subunit 13 [K11353]
- LPO (110142789): lactoperoxidase [K12550; EC 1.11.1.7]
- SLC26A1 (110140829): solute carrier family 26 (sulfate anion transporter), member 1 [K14700]
- SLC26A2 (110132196): solute carrier family 26 (sulfate anion transporter), member 2 [K14701]
- SLC26A6 (110152376): solute carrier family 26 (sulfate anion transporter), member 6 [K14704]
- SLC26A9 (110143425): solute carrier family 26 (sulfate anion transporter), member 9 [K14706]
- VDAC2 (110134402): voltage-dependent anion channel protein 2 [K15040]
- VDAC3 (110129775): voltage-dependent anion-selective channel protein 3 isoform X1 [K15041]
- NOX4 (110130804): NADPH oxidase 4 [K21423; EC 1.6.3.-]
- EPHX3 (110124555): epoxide hydrolase 3 [K22368; EC 3.3.2.10]
- EPHX4 (110121903): epoxide hydrolase 4 [K22369; EC 3.3.-.-]
